Tricarboxylic acid cycle in Papilio polytes

Class: Carbohydrate metabolism. Proteins placed by automatic annotation (unreviewed entries).

Other members. Genes: I4DRU4
